Riboflavin biosynthesis in Serpula lacrymans var. lacrymans S7.3

Class: Cofactor biosynthesis. Proteins placed by automatic annotation (unreviewed entries).

Sub-pathway: 2-hydroxy-3-oxobutyl phosphate from D-ribulose 5-phosphate
Step 1 of 1: 3,4-dihydroxy-2-butanone-4-phosphate synthase (EC 4.1.99.12). Genes: SERLA73DRAFT_187330 (F8Q8Z2)
  D-ribulose 5-phosphate = (2S)-2-hydroxy-3-oxobutyl phosphate + formate + H(+) [RHEA:18457]

Sub-pathway: riboflavin from 2-hydroxy-3-oxobutyl phosphate and 5-amino-6-(D-ribitylamino)uracil
Step 1 of 2: 6,7-dimethyl-8-ribityllumazine synthase (EC 2.5.1.78). Genes: SERLA73DRAFT_187055 (F8Q8E1)
  (2S)-2-hydroxy-3-oxobutyl phosphate + 5-amino-6-(D-ribitylamino)uracil = 6,7-dimethyl-8-(1-D-ribityl)lumazine + phosphate + 2 H2O + H(+) [RHEA:26152]
